# Fatty acid biosynthesis - Pseudomonas solani Sm006
KEGG pathway psoa00061
Organism: Pseudomonas solani Sm006 (Prokaryotes > Bacteria > other Gammaproteobacteria > Pseudomonas)
The steps and any description are KEGG's general ones. This genome's genes are matched to them by orthology.
Class: Metabolism > Lipid metabolism

## Fatty acid biosynthesis, elongation (module M00083, complete in this genome)
Step 1: Acetyl-[acyl-carrier protein] + Malonyl-[acyl-carrier protein] => Acetoacetyl-[acp]. Acetyl-[acyl-carrier protein] + Malonyl-[acyl-carrier protein] <=> Acetoacetyl-[acp] + CO2 + Acyl-carrier protein (R04355, EC 2.3.1.179, 2.3.1.41). Catalysed by 3-oxoacyl-[acyl-carrier-protein] synthase I: fabB (PSm6_60140), PSm6_15590, PSm6_52950; 3-oxoacyl-[acyl-carrier-protein] synthase II: PSm6_15620, PSm6_39380, fabF2 (PSm6_43340).
Step 2: Acetoacetyl-[acp] <=> (3R)-3-Hydroxybutanoyl-[acyl-carrier protein]. (3R)-3-Hydroxybutanoyl-[acyl-carrier protein] + NADP+ <=> Acetoacetyl-[acp] + NADPH + H+ (R04533, EC 1.1.1.100). Catalysed by 3-oxoacyl-[acyl-carrier protein] reductase: PSm6_59090, PSm6_13330, fabG_1 (PSm6_15610), PSm6_18620, speA_2 (PSm6_33020), fabG_2 (PSm6_39360), PSm6_46700, PSm6_49330, PSm6_54200.
Step 3: (3R)-3-Hydroxybutanoyl-[acyl-carrier protein] <=> But-2-enoyl-[acyl-carrier protein]. (3R)-3-Hydroxybutanoyl-[acyl-carrier protein] <=> But-2-enoyl-[acyl-carrier protein] + H2O (R04428, EC 4.2.1.59). Catalysed by 3-hydroxyacyl-[acyl-carrier protein] dehydratase / trans-2-decenoyl-[acyl-carrier protein] isomerase: fabA (PSm6_60130); 3-hydroxyacyl-[acyl-carrier-protein] dehydratase: fabZ (PSm6_07360).
Step 4: But-2-enoyl-[acyl-carrier protein] <=> Butyryl-[acp]. Butyryl-[acp] + NAD+ <=> But-2-enoyl-[acyl-carrier protein] + NADH + H+ (R04429, EC 1.3.1.9). Catalysed by enoyl-[acyl-carrier protein] reductase I: PSm6_01650. Alternatively: Butyryl-[acp] + NADP+ <=> But-2-enoyl-[acyl-carrier protein] + NADPH + H+ (R04430, EC 1.3.1.10). Catalysed by enoyl-[acyl-carrier protein] reductase I: PSm6_01650.
Step 5: Butyryl-[acp] + Malonyl-[acyl-carrier protein] => 3-Oxohexanoyl-[acp]. Butyryl-[acp] + Malonyl-[acyl-carrier protein] <=> 3-Oxohexanoyl-[acp] + CO2 + Acyl-carrier protein (R04952, EC 2.3.1.179, 2.3.1.41). Catalysed by 3-oxoacyl-[acyl-carrier-protein] synthase I: fabB, PSm6_15590, PSm6_52950; 3-oxoacyl-[acyl-carrier-protein] synthase II: PSm6_15620, PSm6_39380, fabF2.
Step 6: 3-Oxohexanoyl-[acp] <=> (3R)-3-Hydroxyhexanoyl-[acyl-carrier protein]. (3R)-3-Hydroxyhexanoyl-[acyl-carrier protein] + NADP+ <=> 3-Oxohexanoyl-[acp] + NADPH + H+ (R04953, EC 1.1.1.100). Catalysed by 3-oxoacyl-[acyl-carrier protein] reductase: PSm6_59090, PSm6_13330, fabG_1, PSm6_18620, speA_2, fabG_2, PSm6_46700, PSm6_49330, PSm6_54200.
Step 7: (3R)-3-Hydroxyhexanoyl-[acyl-carrier protein] <=> trans-Hex-2-enoyl-[acp]. (3R)-3-Hydroxyhexanoyl-[acyl-carrier protein] <=> trans-Hex-2-enoyl-[acp] + H2O (R04954, EC 4.2.1.59). Catalysed by 3-hydroxyacyl-[acyl-carrier protein] dehydratase / trans-2-decenoyl-[acyl-carrier protein] isomerase: fabA; 3-hydroxyacyl-[acyl-carrier-protein] dehydratase: fabZ.
Step 8: trans-Hex-2-enoyl-[acp] <=> Hexanoyl-[acp]. Hexanoyl-[acp] + NAD+ <=> trans-Hex-2-enoyl-[acp] + NADH + H+ (R04955, EC 1.3.1.9). Catalysed by enoyl-[acyl-carrier protein] reductase I: PSm6_01650. Alternatively: Hexanoyl-[acp] + NADP+ <=> trans-Hex-2-enoyl-[acp] + NADPH + H+ (R04956, EC 1.3.1.10). Catalysed by enoyl-[acyl-carrier protein] reductase I: PSm6_01650.
Step 9: Hexanoyl-[acp] + Malonyl-[acyl-carrier protein] => 3-Oxooctanoyl-[acp]. Hexanoyl-[acp] + Malonyl-[acyl-carrier protein] <=> 3-Oxooctanoyl-[acp] + CO2 + Acyl-carrier protein (R04957, EC 2.3.1.179, 2.3.1.41). Catalysed by 3-oxoacyl-[acyl-carrier-protein] synthase I: fabB, PSm6_15590, PSm6_52950; 3-oxoacyl-[acyl-carrier-protein] synthase II: PSm6_15620, PSm6_39380, fabF2.
Step 10: 3-Oxooctanoyl-[acp] <=> (3R)-3-Hydroxyoctanoyl-[acyl-carrier protein]. (3R)-3-Hydroxyoctanoyl-[acyl-carrier protein] + NADP+ <=> 3-Oxooctanoyl-[acp] + NADPH + H+ (R04536, EC 1.1.1.100). Catalysed by 3-oxoacyl-[acyl-carrier protein] reductase: PSm6_59090, PSm6_13330, fabG_1, PSm6_18620, speA_2, fabG_2, PSm6_46700, PSm6_49330, PSm6_54200.
Step 11: (3R)-3-Hydroxyoctanoyl-[acyl-carrier protein] <=> trans-Oct-2-enoyl-[acp]. (3R)-3-Hydroxyoctanoyl-[acyl-carrier protein] <=> trans-Oct-2-enoyl-[acp] + H2O (R04537, EC 4.2.1.59). Catalysed by 3-hydroxyacyl-[acyl-carrier protein] dehydratase / trans-2-decenoyl-[acyl-carrier protein] isomerase: fabA; 3-hydroxyacyl-[acyl-carrier-protein] dehydratase: fabZ.
Step 12: trans-Oct-2-enoyl-[acp] <=> Octanoyl-[acp]. Octanoyl-[acp] + NAD+ <=> trans-Oct-2-enoyl-[acp] + NADH + H+ (R04958, EC 1.3.1.9). Catalysed by enoyl-[acyl-carrier protein] reductase I: PSm6_01650. Alternatively: Octanoyl-[acp] + NADP+ <=> trans-Oct-2-enoyl-[acp] + NADPH + H+ (R04959, EC 1.3.1.10). Catalysed by enoyl-[acyl-carrier protein] reductase I: PSm6_01650.
Step 13: Octanoyl-[acp] + Malonyl-[acyl-carrier protein] => 3-Oxodecanoyl-[acp]. Octanoyl-[acp] + Malonyl-[acyl-carrier protein] <=> 3-Oxodecanoyl-[acp] + CO2 + Acyl-carrier protein (R04960, EC 2.3.1.179, 2.3.1.41). Catalysed by 3-oxoacyl-[acyl-carrier-protein] synthase I: fabB, PSm6_15590, PSm6_52950; 3-oxoacyl-[acyl-carrier-protein] synthase II: PSm6_15620, PSm6_39380, fabF2.
Step 14: 3-Oxodecanoyl-[acp] <=> (3R)-3-Hydroxydecanoyl-[acyl-carrier protein]. (3R)-3-Hydroxydecanoyl-[acyl-carrier protein] + NADP+ <=> 3-Oxodecanoyl-[acp] + NADPH (R04534, EC 1.1.1.100). Catalysed by 3-oxoacyl-[acyl-carrier protein] reductase: PSm6_59090, PSm6_13330, fabG_1, PSm6_18620, speA_2, fabG_2, PSm6_46700, PSm6_49330, PSm6_54200.
Step 15: (3R)-3-Hydroxydecanoyl-[acyl-carrier protein] <=> trans-Dec-2-enoyl-[acp]. (3R)-3-Hydroxydecanoyl-[acyl-carrier protein] <=> trans-Dec-2-enoyl-[acp] + H2O (R04535, EC 4.2.1.59). Catalysed by 3-hydroxyacyl-[acyl-carrier protein] dehydratase / trans-2-decenoyl-[acyl-carrier protein] isomerase: fabA; 3-hydroxyacyl-[acyl-carrier-protein] dehydratase: fabZ.
Step 16: trans-Dec-2-enoyl-[acp] <=> Decanoyl-[acp]. Decanoyl-[acp] + NAD+ <=> trans-Dec-2-enoyl-[acp] + NADH + H+ (R04961, EC 1.3.1.9). Catalysed by enoyl-[acyl-carrier protein] reductase I: PSm6_01650. Alternatively: Decanoyl-[acp] + NADP+ <=> trans-Dec-2-enoyl-[acp] + NADPH + H+ (R04962, EC 1.3.1.10). Catalysed by enoyl-[acyl-carrier protein] reductase I: PSm6_01650.
Step 17: Decanoyl-[acp] + Malonyl-[acyl-carrier protein] => 3-Oxododecanoyl-[acp]. Decanoyl-[acp] + Malonyl-[acyl-carrier protein] <=> 3-Oxododecanoyl-[acp] + CO2 + Acyl-carrier protein (R04963, EC 2.3.1.179, 2.3.1.41). Catalysed by 3-oxoacyl-[acyl-carrier-protein] synthase I: fabB, PSm6_15590, PSm6_52950; 3-oxoacyl-[acyl-carrier-protein] synthase II: PSm6_15620, PSm6_39380, fabF2.
Step 18: 3-Oxododecanoyl-[acp] <=> (3R)-3-Hydroxydodecanoyl-[acyl-carrier protein]. (3R)-3-Hydroxydodecanoyl-[acyl-carrier protein] + NADP+ <=> 3-Oxododecanoyl-[acp] + NADPH + H+ (R04964, EC 1.1.1.100). Catalysed by 3-oxoacyl-[acyl-carrier protein] reductase: PSm6_59090, PSm6_13330, fabG_1, PSm6_18620, speA_2, fabG_2, PSm6_46700, PSm6_49330, PSm6_54200.
Step 19: (3R)-3-Hydroxydodecanoyl-[acyl-carrier protein] <=> trans-Dodec-2-enoyl-[acp]. (3R)-3-Hydroxydodecanoyl-[acyl-carrier protein] <=> trans-Dodec-2-enoyl-[acp] + H2O (R04965, EC 4.2.1.59). Catalysed by 3-hydroxyacyl-[acyl-carrier protein] dehydratase / trans-2-decenoyl-[acyl-carrier protein] isomerase: fabA; 3-hydroxyacyl-[acyl-carrier-protein] dehydratase: fabZ.
Step 20: trans-Dodec-2-enoyl-[acp] <=> Dodecanoyl-[acyl-carrier protein]. Dodecanoyl-[acyl-carrier protein] + NAD+ <=> trans-Dodec-2-enoyl-[acp] + NADH + H+ (R04724, EC 1.3.1.9). Catalysed by enoyl-[acyl-carrier protein] reductase I: PSm6_01650. Alternatively: Dodecanoyl-[acyl-carrier protein] + NADP+ <=> trans-Dodec-2-enoyl-[acp] + NADPH + H+ (R04725, EC 1.3.1.10). Catalysed by enoyl-[acyl-carrier protein] reductase I: PSm6_01650.
Step 21: Dodecanoyl-[acyl-carrier protein] + Malonyl-[acyl-carrier protein] => 3-Oxotetradecanoyl-[acp]. Dodecanoyl-[acyl-carrier protein] + Malonyl-[acyl-carrier protein] <=> 3-Oxotetradecanoyl-[acp] + CO2 + Acyl-carrier protein (R04726, EC 2.3.1.179, 2.3.1.41). Catalysed by 3-oxoacyl-[acyl-carrier-protein] synthase I: fabB, PSm6_15590, PSm6_52950; 3-oxoacyl-[acyl-carrier-protein] synthase II: PSm6_15620, PSm6_39380, fabF2.
Step 22: 3-Oxotetradecanoyl-[acp] <=> (3R)-3-Hydroxytetradecanoyl-[acyl-carrier protein]. (3R)-3-Hydroxytetradecanoyl-[acyl-carrier protein] + NADP+ <=> 3-Oxotetradecanoyl-[acp] + NADPH + H+ (R04566, EC 1.1.1.100). Catalysed by 3-oxoacyl-[acyl-carrier protein] reductase: PSm6_59090, PSm6_13330, fabG_1, PSm6_18620, speA_2, fabG_2, PSm6_46700, PSm6_49330, PSm6_54200.
Step 23: (3R)-3-Hydroxytetradecanoyl-[acyl-carrier protein] <=> trans-Tetradec-2-enoyl-[acp]. (3R)-3-Hydroxytetradecanoyl-[acyl-carrier protein] <=> trans-Tetradec-2-enoyl-[acp] + H2O (R04568, EC 4.2.1.59). Catalysed by 3-hydroxyacyl-[acyl-carrier protein] dehydratase / trans-2-decenoyl-[acyl-carrier protein] isomerase: fabA; 3-hydroxyacyl-[acyl-carrier-protein] dehydratase: fabZ.
Step 24: trans-Tetradec-2-enoyl-[acp] <=> Tetradecanoyl-[acp]. Tetradecanoyl-[acp] + NAD+ <=> trans-Tetradec-2-enoyl-[acp] + NADH + H+ (R04966, EC 1.3.1.9). Catalysed by enoyl-[acyl-carrier protein] reductase I: PSm6_01650. Alternatively: Tetradecanoyl-[acp] + NADP+ <=> trans-Tetradec-2-enoyl-[acp] + NADPH + H+ (R04967, EC 1.3.1.10). Catalysed by enoyl-[acyl-carrier protein] reductase I: PSm6_01650.
Step 25: Tetradecanoyl-[acp] + Malonyl-[acyl-carrier protein] => 3-Oxohexadecanoyl-[acp]. Tetradecanoyl-[acp] + Malonyl-[acyl-carrier protein] <=> 3-Oxohexadecanoyl-[acp] + CO2 + Acyl-carrier protein (R04968, EC 2.3.1.179, 2.3.1.41). Catalysed by 3-oxoacyl-[acyl-carrier-protein] synthase I: fabB, PSm6_15590, PSm6_52950; 3-oxoacyl-[acyl-carrier-protein] synthase II: PSm6_15620, PSm6_39380, fabF2.
Step 26: 3-Oxohexadecanoyl-[acp] <=> (3R)-3-Hydroxypalmitoyl-[acyl-carrier protein]. (3R)-3-Hydroxypalmitoyl-[acyl-carrier protein] + NADP+ <=> 3-Oxohexadecanoyl-[acp] + NADPH + H+ (R04543, EC 1.1.1.100). Catalysed by 3-oxoacyl-[acyl-carrier protein] reductase: PSm6_59090, PSm6_13330, fabG_1, PSm6_18620, speA_2, fabG_2, PSm6_46700, PSm6_49330, PSm6_54200.
Step 27: (3R)-3-Hydroxypalmitoyl-[acyl-carrier protein] <=> trans-Hexadec-2-enoyl-[acp]. (3R)-3-Hydroxypalmitoyl-[acyl-carrier protein] <=> trans-Hexadec-2-enoyl-[acp] + H2O (R04544, EC 4.2.1.59). Catalysed by 3-hydroxyacyl-[acyl-carrier protein] dehydratase / trans-2-decenoyl-[acyl-carrier protein] isomerase: fabA; 3-hydroxyacyl-[acyl-carrier-protein] dehydratase: fabZ.
Step 28: trans-Hexadec-2-enoyl-[acp] <=> Hexadecanoyl-[acp]. Hexadecanoyl-[acp] + NAD+ <=> trans-Hexadec-2-enoyl-[acp] + NADH + H+ (R04969, EC 1.3.1.9). Catalysed by enoyl-[acyl-carrier protein] reductase I: PSm6_01650. Alternatively: Hexadecanoyl-[acp] + NADP+ <=> trans-Hexadec-2-enoyl-[acp] + NADPH + H+ (R04970, EC 1.3.1.10). Catalysed by enoyl-[acyl-carrier protein] reductase I: PSm6_01650.

## Fatty acid biosynthesis, initiation (module M00082, complete in this genome)
Step 1: Acetyl-CoA <=> Malonyl-CoA. ATP + Acetyl-CoA + HCO3- <=> ADP + Orthophosphate + Malonyl-CoA (R00742, EC 6.4.1.2). Catalysed by acetyl-CoA carboxylase, biotin carboxylase subunit: accC (PSm6_13700); acetyl-CoA carboxylase carboxyl transferase subunit alpha: accA (PSm6_07310); acetyl-CoA carboxylase carboxyl transferase subunit beta: accD (PSm6_37850); acetyl-CoA carboxylase biotin carboxyl carrier protein: accB (PSm6_13690).
Step 2: Malonyl-CoA => Malonyl-[acyl-carrier protein]. Malonyl-CoA + Acyl-carrier protein <=> CoA + Malonyl-[acyl-carrier protein] (R01626, EC 2.3.1.39). Catalysed by [acyl-carrier-protein] S-malonyltransferase: fabD (PSm6_39350).
Step 3: From the substrate of step 1: Acetyl-CoA => Acetyl-[acyl-carrier protein]. Reaction R01624. No gene is listed for this step.
Step 4: Acetyl-[acyl-carrier protein] + Malonyl-[acyl-carrier protein] => Acetoacetyl-[acp]. Reaction R04355 (fabB, PSm6_15590, PSm6_52950, PSm6_15620, PSm6_39380, fabF2), as in step 1 of module M00083.
- Alternative to steps 3-4: Acetyl-CoA + Malonyl-[acyl-carrier protein] => Acetoacetyl-[acp]. Acetyl-CoA + Malonyl-[acyl-carrier protein] <=> Acetoacetyl-[acp] + CoA + CO2 (R10707, EC 2.3.1.180). Catalysed by 3-oxoacyl-[acyl-carrier-protein] synthase III: PSm6_28650; acetoacetyl-[acyl-carrier protein] synthase: fabY (PSm6_16970).

## Further reactions
- Hexadecanoic acid => Palmitoyl-CoA. ATP + Hexadecanoic acid + CoA <=> AMP + Palmitoyl-CoA + Diphosphate (R01280, EC 6.2.1.3). Catalysed by long-chain-fatty-acid---CoA ligase: PSm6_60070, PSm6_07770, PSm6_28520, fadD2 (PSm6_35950), fadD1 (PSm6_35960), fadD (PSm6_54920), PSm6_02580.
- Acyl-[acyl-carrier protein] + Malonyl-[acyl-carrier protein] => 3-Oxoacyl-[acyl-carrier protein]. Acyl-[acyl-carrier protein] + Malonyl-[acyl-carrier protein] <=> 3-Oxoacyl-[acyl-carrier protein] + CO2 + Acyl-carrier protein (R02768, EC 2.3.1.179, 2.3.1.41). Catalysed by 3-oxoacyl-[acyl-carrier-protein] synthase I: fabB, PSm6_15590, PSm6_52950; 3-oxoacyl-[acyl-carrier-protein] synthase II: PSm6_15620, PSm6_39380, fabF2.
- 3-Oxoacyl-[acyl-carrier protein] <=> (3R)-3-Hydroxyacyl-[acyl-carrier protein]. (3R)-3-Hydroxyacyl-[acyl-carrier protein] + NADP+ <=> 3-Oxoacyl-[acyl-carrier protein] + NADPH + H+ (R02767, EC 1.1.1.100). Catalysed by 3-oxoacyl-[acyl-carrier protein] reductase: PSm6_59090, PSm6_13330, fabG_1, PSm6_18620, speA_2, fabG_2, PSm6_46700, PSm6_49330, PSm6_54200.
- (3R)-3-Hydroxyacyl-[acyl-carrier protein] <=> trans-2,3-Dehydroacyl-[acyl-carrier protein]. (3R)-3-Hydroxyacyl-[acyl-carrier protein] <=> trans-2,3-Dehydroacyl-[acyl-carrier protein] + H2O (R10208, EC 4.2.1.59). Catalysed by 3-hydroxyacyl-[acyl-carrier protein] dehydratase / trans-2-decenoyl-[acyl-carrier protein] isomerase: fabA; 3-hydroxyacyl-[acyl-carrier-protein] dehydratase: fabZ.
- trans-2,3-Dehydroacyl-[acyl-carrier protein] <=> Acyl-[acyl-carrier protein]. Acyl-[acyl-carrier protein] + NAD+ <=> trans-2,3-Dehydroacyl-[acyl-carrier protein] + NADH + H+ (R01403, EC 1.3.1.9). Catalysed by enoyl-[acyl-carrier protein] reductase I: PSm6_01650.
- trans-2,3-Dehydroacyl-[acyl-carrier protein] <=> Acyl-[acyl-carrier protein]. Acyl-[acyl-carrier protein] + NADP+ <=> trans-2,3-Dehydroacyl-[acyl-carrier protein] + NADPH + H+ (R01404, EC 1.3.1.10). Catalysed by enoyl-[acyl-carrier protein] reductase I: PSm6_01650.
- Hexadecanoyl-[acp] + Malonyl-[acyl-carrier protein] => 3-Oxostearoyl-[acp]. Hexadecanoyl-[acp] + Malonyl-[acyl-carrier protein] <=> 3-Oxostearoyl-[acp] + Acyl-carrier protein + CO2 (R07762, EC 2.3.1.179, 2.3.1.41). Catalysed by 3-oxoacyl-[acyl-carrier-protein] synthase I: fabB, PSm6_15590, PSm6_52950; 3-oxoacyl-[acyl-carrier-protein] synthase II: PSm6_15620, PSm6_39380, fabF2.
- 3-Oxostearoyl-[acp] <=> (3R)-3-Hydroxyoctadecanoyl-[acyl-carrier protein]. 3-Oxostearoyl-[acp] + NADPH + H+ <=> (3R)-3-Hydroxyoctadecanoyl-[acyl-carrier protein] + NADP+ (R07763, EC 1.1.1.100). Catalysed by 3-oxoacyl-[acyl-carrier protein] reductase: PSm6_59090, PSm6_13330, fabG_1, PSm6_18620, speA_2, fabG_2, PSm6_46700, PSm6_49330, PSm6_54200.
- (3R)-3-Hydroxyoctadecanoyl-[acyl-carrier protein] <=> (2E)-Octadecenoyl-[acp]. (3R)-3-Hydroxyoctadecanoyl-[acyl-carrier protein] <=> (2E)-Octadecenoyl-[acp] + H2O (R07764, EC 2.3.1.-, 4.2.1.-). Catalysed by 3-hydroxyacyl-[acyl-carrier-protein] dehydratase: fabZ.
- (2E)-Octadecenoyl-[acp] <=> Octadecanoyl-[acyl-carrier protein]. (2E)-Octadecenoyl-[acp] + NADH + H+ <=> Octadecanoyl-[acyl-carrier protein] + NAD+ (R07765, EC 1.3.1.9). Catalysed by enoyl-[acyl-carrier protein] reductase I: PSm6_01650.
- trans-Dec-2-enoyl-[acp] <=> cis-Dec-3-enoyl-[acp] (R07639, EC 5.3.3.14). Catalysed by 3-hydroxyacyl-[acyl-carrier protein] dehydratase / trans-2-decenoyl-[acyl-carrier protein] isomerase: fabA.
- Long-chain fatty acid => Long-chain acyl-CoA. ATP + Long-chain fatty acid + CoA <=> AMP + Diphosphate + Long-chain acyl-CoA (R00390, EC 6.2.1.3). Catalysed by long-chain-fatty-acid---CoA ligase: PSm6_60070, PSm6_07770, PSm6_28520, fadD2, fadD1, fadD, PSm6_02580.

## Compounds on the reference map, across all species
Acetyl-CoA; Malonyl-CoA; Palmitoyl-CoA; Acyl-[acyl-carrier protein]; Acyl-carrier protein; Hexadecanoic acid; Malonate; Long-chain fatty acid; 3-Oxoacyl-[acyl-carrier protein]; trans-2,3-Dehydroacyl-[acyl-carrier protein]; (9Z)-Octadecenoic acid; Oleoyl-[acyl-carrier protein]; Malonyl-[acyl-carrier protein]; (3R)-3-Hydroxyacyl-[acyl-carrier protein]; Octadecanoic acid; Decanoic acid; Dodecanoic acid; Long-chain acyl-CoA; Acetyl-[acyl-carrier protein]; Octadecanoyl-[acyl-carrier protein]; cis-Dec-3-enoyl-[acp]; But-2-enoyl-[acyl-carrier protein]; (3R)-3-Hydroxybutanoyl-[acyl-carrier protein]; (3R)-3-Hydroxydecanoyl-[acyl-carrier protein]; (3R)-3-Hydroxyoctanoyl-[acyl-carrier protein]; (3R)-3-Hydroxypalmitoyl-[acyl-carrier protein]; (3R)-3-Hydroxytetradecanoyl-[acyl-carrier protein]; Dodecanoyl-[acyl-carrier protein]; Acetoacetyl-[acp]; Butyryl-[acp]; 3-Oxohexanoyl-[acp]; (3R)-3-Hydroxyhexanoyl-[acyl-carrier protein]; trans-Hex-2-enoyl-[acp]; Hexanoyl-[acp]; 3-Oxooctanoyl-[acp]; trans-Oct-2-enoyl-[acp]; Octanoyl-[acp]; 3-Oxodecanoyl-[acp]; trans-Dec-2-enoyl-[acp]; Decanoyl-[acp]; 3-Oxododecanoyl-[acp]; (3R)-3-Hydroxydodecanoyl-[acyl-carrier protein]; trans-Dodec-2-enoyl-[acp]; 3-Oxotetradecanoyl-[acp]; trans-Tetradec-2-enoyl-[acp]; Tetradecanoyl-[acp]; 3-Oxohexadecanoyl-[acp]; trans-Hexadec-2-enoyl-[acp]; Hexadecanoyl-[acp]; Octanoic acid; Tetradecanoic acid; (9Z)-Hexadecenoic acid; 3-Oxostearoyl-[acp]; (3R)-3-Hydroxyoctadecanoyl-[acyl-carrier protein]; (2E)-Octadecenoyl-[acp]; Hexadecenoyl-[acyl-carrier protein]; Long-chain acyl-[acyl-carrier protein]; n-7 Unsaturated acyl-[acyl-carrier protein]

## Modules complete in this genome
- beta-Oxidation, acyl-CoA synthesis (M00086)
- Fatty acid biosynthesis, initiation (M00082)
- Fatty acid biosynthesis, elongation (M00083)

## Related pathways
- Citrate cycle (TCA cycle); Fatty acid degradation; Mycolic acid biosynthesis; beta-Alanine metabolism; Glycerolipid metabolism; Glycerophospholipid metabolism; Pyruvate metabolism; Lipoic acid metabolism
